# Benzoate degradation - Streptomyces flavusporus
KEGG pathway sflu00362
Organism: Streptomyces flavusporus (Prokaryotes > Bacteria > Actinomycetota > Streptomyces)
Derived from the reference map by orthology, which does not show that the pathway is active here.
Class: Metabolism > Xenobiotics biodegradation and metabolism

[Catechol ortho-cleavage, catechol => 3-oxoadipate (module M00568, partly present)]
1) Catechol => cis,cis-Muconate. Reaction R00817. No gene is listed for this step.
2) cis,cis-Muconate <=> (S)-5-Oxo-2,5-dihydrofuran-2-acetate. Reaction R06989. No gene is listed for this step.
3) (S)-5-Oxo-2,5-dihydrofuran-2-acetate <=> 2-Oxo-2,3-dihydrofuran-5-acetate (R06990, EC 5.3.3.4). Catalysed by muconolactone D-isomerase: ACKTSN_04375.
4) 2-Oxo-2,3-dihydrofuran-5-acetate => 3-Oxoadipate. 2-Oxo-2,3-dihydrofuran-5-acetate + H2O <=> 3-Oxoadipate (R02991, EC 3.1.1.24). Catalysed by 3-oxoadipate enol-lactonase / 4-carboxymuconolactone decarboxylase: pcaC (ACKTSN_08850).

[Further reactions]
Cyclohexane-1-carboxylate => trans-4-Hydroxycyclohexanecarboxylate. Cyclohexane-1-carboxylate + 2 Reduced ferredoxin + Oxygen + 2 H+ <=> trans-4-Hydroxycyclohexanecarboxylate + 2 Oxidized ferredoxin + H2O (R13327, EC 1.14.15.40). Catalysed by 3-phenylpropionate/trans-cinnamate dioxygenase ferredoxin reductase component: ACKTSN_04065, ACKTSN_31830, ACKTSN_33940.
2-Hydroxy-2,4-pentadienoate => 4-Hydroxy-2-oxopentanoate. 2-Hydroxy-2,4-pentadienoate + H2O <=> 4-Hydroxy-2-oxopentanoate (R02601, EC 4.2.1.80). Catalysed by 2-keto-4-pentenoate hydratase: ACKTSN_28135.
4-Hydroxy-2-oxopentanoate => Acetaldehyde + Pyruvate. Acetaldehyde + Pyruvate <=> 4-Hydroxy-2-oxopentanoate (R00750, EC 4.1.3.39). Catalysed by 4-hydroxy 2-oxovalerate aldolase: dmpG (ACKTSN_28145).
Acetaldehyde <=> Acetyl-CoA. Acetaldehyde + CoA + NAD+ <=> Acetyl-CoA + NADH + H+ (R00228, EC 1.2.1.10). Catalysed by acetaldehyde dehydrogenase: ACKTSN_28140.
3-Oxoadipate => 3-Oxoadipyl-CoA. Succinyl-CoA + 3-Oxoadipate <=> Succinate + 3-Oxoadipyl-CoA (R02990, EC 2.8.3.6). Catalysed by 3-oxoadipate CoA-transferase, alpha subunit: ACKTSN_06095; 3-oxoadipate CoA-transferase, beta subunit: ACKTSN_06090.
3-Oxoadipyl-CoA => Succinyl-CoA + Acetyl-CoA. Succinyl-CoA + Acetyl-CoA <=> CoA + 3-Oxoadipyl-CoA (R00829, EC 2.3.1.16). Catalysed by acetyl-CoA acyltransferase: ACKTSN_11270, ACKTSN_32770, ACKTSN_34390, ACKTSN_39060, ACKTSN_45185.
3,4-Dihydroxybenzoate => 3-Carboxy-cis,cis-muconate. 3,4-Dihydroxybenzoate + Oxygen <=> 3-Carboxy-cis,cis-muconate (R01631, EC 1.13.11.3). Catalysed by protocatechuate 3,4-dioxygenase, alpha subunit: pcaG (ACKTSN_06885); protocatechuate 3,4-dioxygenase, beta subunit: pcaH (ACKTSN_06880).
3-Carboxy-cis,cis-muconate => 2-Carboxy-2,5-dihydro-5-oxofuran-2-acetate. 2-Carboxy-2,5-dihydro-5-oxofuran-2-acetate <=> 3-Carboxy-cis,cis-muconate (R03307, EC 5.5.1.2). Catalysed by 3-carboxy-cis,cis-muconate cycloisomerase: pcaB (ACKTSN_06890).
2-Carboxy-2,5-dihydro-5-oxofuran-2-acetate <=> 2-Oxo-2,3-dihydrofuran-5-acetate. 2-Carboxy-2,5-dihydro-5-oxofuran-2-acetate <=> 2-Oxo-2,3-dihydrofuran-5-acetate + CO2 (R03470, EC 4.1.1.44). Catalysed by 4-carboxymuconolactone decarboxylase: ACKTSN_04185; 3-oxoadipate enol-lactonase / 4-carboxymuconolactone decarboxylase: pcaC.
4-Hydroxybenzoate <=> 3,4-Dihydroxybenzoate. 4-Hydroxybenzoate + Oxygen + NADPH + H+ <=> 3,4-Dihydroxybenzoate + NADP+ + H2O (R01298, EC 1.14.13.2). Catalysed by p-hydroxybenzoate 3-monooxygenase: ACKTSN_28015, ACKTSN_39140.
3-Hydroxypimeloyl-CoA => 3-Oxopimeloyl-CoA. 3-Hydroxypimeloyl-CoA + NAD+ <=> 3-Oxopimeloyl-CoA + NADH + H+ (R05305, EC 1.1.1.35). Catalysed by 3-hydroxyacyl-CoA dehydrogenase / enoyl-CoA hydratase / 3-hydroxybutyryl-CoA epimerase: ACKTSN_06755.
3-Oxopimeloyl-CoA => Glutaryl-CoA. 3-Oxopimeloyl-CoA + CoA <=> Glutaryl-CoA + Acetyl-CoA (R05586, EC 2.3.1.16). Catalysed by acetyl-CoA acyltransferase: ACKTSN_11270, ACKTSN_32770, ACKTSN_34390, ACKTSN_39060, ACKTSN_45185.
Glutaryl-CoA => Crotonoyl-CoA. Glutaryl-CoA + Electron-transferring flavoprotein <=> Crotonoyl-CoA + Reduced electron-transferring flavoprotein + CO2 (R02488, EC 1.3.8.6). Catalysed by glutaryl-CoA dehydrogenase: ACKTSN_36335.
Crotonoyl-CoA => (S)-3-Hydroxybutanoyl-CoA. (S)-3-Hydroxybutanoyl-CoA <=> Crotonoyl-CoA + H2O (R03026, EC 4.2.1.17). Catalysed by enoyl-CoA hydratase: ACKTSN_14825; 3-hydroxyacyl-CoA dehydrogenase / enoyl-CoA hydratase / 3-hydroxybutyryl-CoA epimerase: ACKTSN_06755.
(S)-3-Hydroxybutanoyl-CoA => Acetoacetyl-CoA. (S)-3-Hydroxybutanoyl-CoA + NADP+ <=> Acetoacetyl-CoA + NADPH + H+ (R01976, EC 1.1.1.157). Catalysed by 3-hydroxybutyryl-CoA dehydrogenase: ACKTSN_08530, ACKTSN_15195, ACKTSN_23280, ACKTSN_37475.
Acetoacetyl-CoA => Acetyl-CoA. 2 Acetyl-CoA <=> CoA + Acetoacetyl-CoA (R00238, EC 2.3.1.16, 2.3.1.9). Catalysed by acetyl-CoA C-acetyltransferase: ACKTSN_05945, ACKTSN_06760, ACKTSN_15125, ACKTSN_28040, ACKTSN_44100; acetyl-CoA acyltransferase: ACKTSN_11270, ACKTSN_32770, ACKTSN_34390, ACKTSN_39060, ACKTSN_45185.
3-Hydroxybenzoate => 2,5-Dihydroxybenzoate. 3-Hydroxybenzoate + Oxygen + NADH + H+ <=> 2,5-Dihydroxybenzoate + NAD+ + H2O (R02589, EC 1.14.13.24). Catalysed by 3-hydroxybenzoate 6-monooxygenase: ACKTSN_02000, ACKTSN_12450.

[Compounds on the reference map, across all species]
Pyruvate; Acetyl-CoA; Oxaloacetate; Acetaldehyde; Catechol; Succinyl-CoA; Phenol; 4-Hydroxybenzoate; Benzoate; 2,3-Dihydroxybenzoate; 3,4-Dihydroxybenzoate; Acetoacetyl-CoA; Benzoyl-CoA; Glutaryl-CoA; Hydroquinone; 3-Hydroxybenzoate; 2-Hydroxy-2,4-pentadienoate; 2,5-Dihydroxybenzoate; 2-Hydroxymuconate semialdehyde; 3-Oxoadipate; Crotonoyl-CoA; Pimeloyl-CoA; (S)-3-Hydroxybutanoyl-CoA; 3-Carboxy-cis,cis-muconate; 2-Carboxy-2,5-dihydro-5-oxofuran-2-acetate; Benzene; Resorcinol; 2-Maleylacetate; 3-Oxoadipyl-CoA; Glutaconyl-1-CoA; cis,cis-Muconate; 2-Hydroxymuconate; 4-Methoxybenzoate; Benzene-1,2,4-triol; 4-Hydroxybenzoyl-CoA; gamma-Oxalocrotonate; 2-Oxo-2,3-dihydrofuran-5-acetate; 4-Hydroxy-2-oxopentanoate; 2-Pyrone-4,6-dicarboxylate; 3-Hydroxy-cis,cis-muconate; 4-Oxocyclohexanecarboxylate; cis-1,2-Dihydrobenzene-1,2-diol; 4-Carboxy-4-hydroxy-2-oxoadipate; (1E,3E)-4-Hydroxybuta-1,3-diene-1,2,4-tricarboxylate; trans-4-Hydroxycyclohexanecarboxylate; (1E)-4-Oxobut-1-ene-1,2,4-tricarboxylate; 3-Carboxy-2-hydroxymuconate semialdehyde; 4-Carboxy-2-hydroxymuconate semialdehyde; 3-Carboxy-2,5-dihydro-5-oxofuran-2-acetate; 2-Hydroxy-2-hydropyrone-4,6-dicarboxylate; Parapyruvate; 4-Methylene-2-oxoglutarate; (1R,6S)-1,6-Dihydroxycyclohexa-2,4-diene-1-carboxylate; Cyclohexa-1,5-diene-1-carbonyl-CoA; 2-Aminobenzenesulfonate; 3-Sulfocatechol; 3-Hydroxypimeloyl-CoA; 3-Oxopimeloyl-CoA; 6-Carboxyhex-2-enoyl-CoA; 6-Hydroxycyclohex-1-ene-1-carbonyl-CoA; Cyclohexa-2,5-diene-1-carbonyl-CoA; Cyclohexa-1,4-diene-1-carbonyl-CoA; Cyclohex-1-ene-1-carbonyl-CoA; 2-Hydroxycyclohexane-1-carbonyl-CoA; 2-Oxocyclohexane-1-carbonyl-CoA; 6-Oxocyclohex-1-ene-1-carbonyl-CoA; Cyclohexane-1-carboxylate; Cyclohexane-1-carbonyl-CoA; 5-Carboxy-2-pentenoyl-CoA; (S)-5-Oxo-2,5-dihydrofuran-2-acetate; 3,4-Didehydroadipyl-CoA; 3,4-Didehydroadipyl-CoA semialdehyde; 2,3-Epoxy-2,3-dihydrobenzoyl-CoA; 2,6-Dihydroxybenzoate; cis-4-Hydroxycyclohexane-1-carboxylate; 4-Oxocyclohex-2-ene-1-carboxylate; 4-Oxocyclohex-2,5-dienecarboxylate

[Related pathways]
Glycolysis / Gluconeogenesis; Citrate cycle (TCA cycle); Tyrosine metabolism; Phenylalanine metabolism; Chlorocyclohexane and chlorobenzene degradation; Aminobenzoate degradation; Folate biosynthesis
